Pathway: Ubiquinone and other terpenoid-quinone biosynthesis - Caldalkalibacillus thermarum
KEGG pathway cthu00130
Organism: Caldalkalibacillus thermarum (Prokaryotes > Bacteria > Bacilli > Caldalkalibacillus)
Genes are placed on KEGG's reference pathway by orthology. The organism may not use every step.
Only part of this genome's gene assignments is listed here.
Class: Metabolism > Metabolism of cofactors and vitamins

Ubiquinone (UQ), also called coenzyme Q, and plastoquinone (PQ) are electron carriers in oxidative phosphorylation and photosynthesis, respectively. The quinoid nucleus of ubiquinone is derived from the shikimate pathway; 4-hydroxybenzoate is directly formed from chorismate in bacteria, while it can be formed from either chorismate or tyrosine in yeast. The following biosynthesis of terpenoid moiety involves reactions of prenylation, decarboxylation, and three hydroxylations alternating with three methylations. The order of these reactions are somewhat different between bacteria and yeast. Phylloquinone (vitamin K1), menaquinone (vitamin K2), and tocopherol (vitamin E) are fat-soluble vitamins. Phylloquinone is a compound present in all photosynthetic plants serving as a cofactor for photosystem I-mediated electron transport. Menaquinone is an obligatory component of the electron-transfer pathway in bacteria.

Menaquinone biosynthesis, chorismate (+ polyprenyl-PP) => menaquinol (module M00116, partly present)
1) Chorismate <=> Isochorismate (R01717, EC 5.4.4.2). Catalysed by menaquinone-specific isochorismate synthase: HUR95_10770.
2) Isochorismate => 2-Succinyl-5-enolpyruvyl-6-hydroxy-3-cyclohexene-1-carboxylate. Isochorismate + 2-Oxoglutarate <=> 2-Succinyl-5-enolpyruvyl-6-hydroxy-3-cyclohexene-1-carboxylate + CO2 (R08165, EC 2.2.1.9). Catalysed by 2-succinyl-5-enolpyruvyl-6-hydroxy-3-cyclohexene-1-carboxylate synthase: menD (HUR95_10775).
3) 2-Succinyl-5-enolpyruvyl-6-hydroxy-3-cyclohexene-1-carboxylate => (1R,6R)-6-Hydroxy-2-succinylcyclohexa-2,4-diene-1-carboxylate. 2-Succinyl-5-enolpyruvyl-6-hydroxy-3-cyclohexene-1-carboxylate <=> (1R,6R)-6-Hydroxy-2-succinylcyclohexa-2,4-diene-1-carboxylate + Pyruvate (R08166, EC 4.2.99.20). Catalysed by 2-succinyl-6-hydroxy-2,4-cyclohexadiene-1-carboxylate synthase: menH (HUR95_10780).
4) (1R,6R)-6-Hydroxy-2-succinylcyclohexa-2,4-diene-1-carboxylate => 2-Succinylbenzoate. 2-Succinylbenzoate + H2O <=> (1R,6R)-6-Hydroxy-2-succinylcyclohexa-2,4-diene-1-carboxylate (R04031, EC 4.2.1.113). Catalysed by o-succinylbenzoate synthase: menC (HUR95_08640).
5) 2-Succinylbenzoate => 2-Succinylbenzoyl-CoA. ATP + 2-Succinylbenzoate + CoA <=> AMP + Diphosphate + 2-Succinylbenzoyl-CoA (R04030, EC 6.2.1.26). Catalysed by o-succinylbenzoate---CoA ligase: HUR95_10790.
6) 2-Succinylbenzoyl-CoA <=> 1,4-Dihydroxy-2-naphthoyl-CoA. 2-Succinylbenzoyl-CoA <=> 1,4-Dihydroxy-2-naphthoyl-CoA + H2O (R07263, EC 4.1.3.36). Catalysed by naphthoate synthase: menB (HUR95_10785).
7) 1,4-Dihydroxy-2-naphthoyl-CoA => 1,4-Dihydroxy-2-naphthoate. Reaction R07262.
8) 1,4-Dihydroxy-2-naphthoate + all-trans-Polyprenyl diphosphate => Demethylmenaquinol. all-trans-Polyprenyl diphosphate + 1,4-Dihydroxy-2-naphthoate <=> Demethylmenaquinol + Diphosphate + CO2 (R10757, EC 2.5.1.74). Catalysed by 1,4-dihydroxy-2-naphthoate polyprenyltransferase: HUR95_10760.
9) Demethylmenaquinol => Menaquinol. Demethylmenaquinol + S-Adenosyl-L-methionine <=> Menaquinol + S-Adenosyl-L-homocysteine (R09736, EC 2.1.1.163). Catalysed by demethylmenaquinone methyltransferase / 2-methoxy-6-polyprenyl-1,4-benzoquinol methylase: HUR95_09965.

Further reactions
2-Methoxy-6-all-trans-polyprenyl-1,4-benzoquinol => 5-Methoxy-2-methyl-3-(all-trans-polyprenyl)benzene-1,4-diol. S-Adenosyl-L-methionine + 2-Methoxy-6-all-trans-polyprenyl-1,4-benzoquinol <=> S-Adenosyl-L-homocysteine + 5-Methoxy-2-methyl-3-(all-trans-polyprenyl)benzene-1,4-diol (R09737, EC 2.1.1.201). Catalysed by demethylmenaquinone methyltransferase / 2-methoxy-6-polyprenyl-1,4-benzoquinol methylase: HUR95_09965.
Phylloquinone => Phylloquinol. Phylloquinone + NADH + H+ <=> Phylloquinol + NAD+ (R03816, EC 1.6.5.2). Catalysed by NAD(P)H dehydrogenase (quinone): wrbA (HUR95_03970).
Menaquinone => Menaquinol. Menaquinone + H+ + NADH <=> Menaquinol + NAD+ (R02964, EC 1.6.5.2). Catalysed by NAD(P)H dehydrogenase (quinone): wrbA.
2-Polyprenyl-6-methoxy-1,4-benzoquinone + S-Adenosyl-L-methionine <=> 2-Polyprenyl-3-methyl-6-methoxy-1,4-benzoquinone + S-Adenosyl-L-homocysteine (R08774). Catalysed by demethylmenaquinone methyltransferase / 2-methoxy-6-polyprenyl-1,4-benzoquinol methylase: HUR95_09965.
